A KEGG organism pathway
Organism: Thunnus thynnus (Atlantic bluefin tuna) (Eukaryotes > Animals > Fishes > other Teleostei)
Derived from the reference map by orthology, which does not show that the pathway is active here.

Interactions and regulation (reference wiring, genes placed by orthology)
Key: -> activation, -| inhibition, => induced expression, =| repressed expression, --- binding, -+- dissociation, ..> indirect effect, -/- lost interaction, ... state change.
Acetylcholine -> chrm2a group (chrm2a, chrm3b, chrm3a, chrm4a, chrm5b, chrm5a, 137182881 [CHRM2])
L-Adrenaline/L-Noradrenaline -> adra1ab group (adra1ab, adra1aa, adra1d, adra2a, adra2b, adra2c, adra2db, adrb1, adrb2a, adrb3a, 137189281 [ADRA1B], 137196196 [ADRA1B], 137197145 [ADRA2A], 137171162 [ADRA2B], 137174799 [ADRA2C], 137195148 [ADRA2C], 137195790 [ADRB2])
Dopamine -> drd1a group (drd1a, drd1b, drd2a, drd2l, drd3, drd4-rs, drd4a, drd4b, 137180558 [DRD1])
137177020 [POMC]/137198173 [POMC] -> mc2r/mc4r
f2/plg -> f2r group (f2r, f2rl2, 137170735 [F2R], 137170799 [F2RL2], si:ch211-132p1.2)
uts2d/137185371 [UTS2] -> uts2r1 group (uts2r1, uts2r4, uts2r3, 137171958 [UTS2R])
avp -> avpr1aa group (avpr1aa, avpr2l, avpr2b.1, 137175981 [AVPR1A], 137181630 [AVPR2], 137184455 [AVPR2])
Anandamide/2-Arachidonoylglycerol -> cnr1/cnr2/137200234 [CNR1]
2-Acetyl-1-alkyl-sn-glycero-3-phosphocholine -> 137199656 [PTAFR]
calca group (calca, adma, admb, adm2a, adm2b, 137183454 [CALC], 137175803 [IAPP]) -> calcrl2/calcrla/137176798 [CALCRL]
crhb group (crhb, ucn1, ucn3l, 137194825 [CRH]) -> crhr2/137171792 [CRHR1]
Calcitonin -> calcrl2/calcrla/137176798 [CALCRL]
lypd6 -> chrna1 group (chrna1, chrna2b, chrna3, chrna5, chrna6, chrna11, chrna9a, chrna10a, chrnb1, chrnb1l, chrnb3a, chrnb4, chrnd, chrne, chrng, 137192699 [CHRNA1], 137184111 [CHRNA4], 137189496 [CHRNA6], 137176702 [CHRNA7], 137179469 [CHRNA7], 137189498 [CHRNA7], 137190588 [CHRNA7], 137189376 [CHRNA9], 137196132 [CHRNA10], 137189499 [CHRNB3])
N-Acetylaspartylglutamate -> grin1b group (grin1b, grin1a, grin2aa, grin2ca, grin2db, grin2da, grin3a, grin3bb, grin3ba, 137172173 [GRIN2C])
4-Aminobutanoate -> gabra5 group (gabra5, gabra4, gabra6a, gabra3, gabra6b, gabra1, gabra2a, gabrb3, gabrb2a, gabrd, gabrg2, gabrg1, gabrp, gabrr2a, gabrb4, 137177108 [GABRA], 137189016 [GABRA], 137177107 [GABRB], 137176907 [GABRG], 137188222 [GABRG])
Acetylcholine -> chrna1 group
Serotonin -> htr1ab group (htr1ab, htr1aa, htr1fa, htr1d, htr1b, htr2cl1, htr2b, htr5ab, htr6, htr7c, 137169126 [HTR1], 137169704 [HTR1], 137197441 [HTR7])
Histamine -> hrh1 group (hrh1, hrh2a, hrh2b, 137193419 [HRH3])
prlh2 -> prlhr2a group (prlhr2a, prlh2r, 137170908 [PRLHR], si:dkey-202l22.3)
gnrh2/gnrh3 -> gnrhr4 group (gnrhr4, 137185588 [GNRHR], 137190717 [GNRHR], 137198077 [GNRHR])
trh -> trhr2 group (trhr2, trhra, trhrb, 137184915 [TRHR])
gcgb/137176952 [GCG] -> gcgra/gcgrb/137172429 [GCGR]
gcgb/137176952 [GCG] -> 137171975 [GLP2R]
ATP/UTP/ADP -> p2rx2 group (p2rx2, p2rx3a, p2rx4b, p2rx7, 137180550 [P2RX3], 137185818 [P2RX5])
L-Glutamate -> gria1a group (gria1a, gria2b, gria4a, grik2, grik3, grik4, grik5, grid2, grin1b, grin1a, grin2aa, grin2ca, grin2db, grin2da, grin3a, grin3bb, grin3ba, 137195972 [GRIA1], 137179653 [GRIA2], 137196011 [GRIA4], 137186349 [GRIK1], 137169167 [GRIK2], 137198146 [GRIK5], 137172173 [GRIN2C])
L-Aspartate -> gria1a group
L-Cysteate -> gria1a group
L-Homocysteic acid -> gria1a group
agt -> agtr1b/137189087 [AGTR2]
apln -> aplnr2/aplnra/137170955 [APLNR]
npy/pyyb/pyya -> npy8ar group (npy8ar, npy8br, npy2rl, npy4r, gpr83)
npb/137168152 [NPB] -> npbwr2b
cga -> fshr
cga/137197305 [LHB] -> lhcgr/137196886 [LHCGR]
tshba/cga -> tshr/137170995 [TSHR]
gpha2/gphb5/137174471 [GPHB5] -> tshr/137170995 [TSHR]
Melatonin -> mtnr1aa group (mtnr1aa, mtnr1c, mtnr1al, mtnr1ba, mtnr1bb)
1-Acyl-sn-glycerol 3-phosphate -> lpar4 group (lpar4, lpar1, lpar2a, lpar2b, lpar3, 137184975 [LPAR4])
ghrh -> ghrhrl
pth2 -> pth3r/pth1r/pth2ra
adcyap1a/adcyap1b -> adcyap1r1b/adcyap1r1a
Glycine -> glra1 group (glra1, glra2, glra3, glrbb, 137179669 [GLRB])
beta-Alanine -> glra1 group
Taurine -> glra1 group
N-Arachidonyldopamine -> trpv1/137186535 [TRPV1]
nmbb/grp -> nmbr
Bombesin -> nmbr
nts -> ntsr1
pdyn group (pdyn, pnocb, pnoca, 137177020 [POMC], 137198173 [POMC], 137193546 [PENK]) -> oprd1b group (oprd1b, oprd1a, oprk1, oprm1, oprl1, 137173103 [OPRK1])
Morphine -> oprd1b group
Endomorphin-1/Endomorphin-2 -> oprd1b group
Prostaglandin E2 -> ptger1a group (ptger1a, ptger3, ptger4b, ptger4c, ptger4a, 137168067 [PTGER1])
Sphingosine 1-phosphate/Sphinganine 1-phosphate -> s1pr1 group (s1pr1, s1pr2, s1pr4, s1pr5b, s1pr5a)
vip -> vipr1b group (vipr1b, ghrhrb, ghrhra, 137193737 [VIPR1])
N-Oleoyldopamine -> trpv1/137186535 [TRPV1]
Anandamide -> trpv1/137186535 [TRPV1]
Porphyrin -> tspo
Palmitoylethanolamide -> trpv1/137186535 [TRPV1]
ccka/cckb -> cckar/cckbra/cckbrb
137199076 [OXT] -> oxtrb/oxtra
sst5/sst1.1/137185343 [CORT] -> sstr3a/137180142 [SSTR3]
hcrt -> hcrtr2
Prostaglandin F2alpha -> ptgfr
Prostaglandin I2 -> ptgir
Thromboxane A2 -> tbxa2r
rln1 group (rln1, rln3b, insl5a, insl3) -> rxfp1 group (rxfp1, rxfp3, rxfp3.3a1, rxfp3.3b, rxfp3.2b, rxfp3.3a2, 137194056 [RXFP3], 137198836 [RXFP3])
L-Glutamate/L-Aspartate/L-Cysteate -> grm2b group (grm2b, grm2a, grm3, grm5a, grm6b, grm6a, grm7, grm8a, 137181157 [GRM4], 137185975 [GRM5], 137184650 [GRM7], 137183662 [GRM8])
gh1/smtla -> ghrb/ghra
Cortisol -> nr3c1/137195833 [NR3C1]
Triiodothyronine/Thyroxine -> thrb
edn1 group (edn1, edn2, edn3b, si:ch211-202p1.5) -> ednraa/137174998 [EDNRA]
tac1/137168438 [TAC4] -> tacr1a/137170622 [TACR1]
tac1 -> tacr2
Adenosine -> adora1b group (adora1b, adora2ab, adora2aa, adora2b, 137199250 [ADORA3])
ATP/UTP/ADP -> p2ry4 group (p2ry4, lpar6a, lpar4, p2ry8, 137185999 [P2RY2], 137185027 [P2RY1], 137185038 [P2RY1], 137185039 [P2RY1], 137185386 [P2RY1], si:dkey-6n21.13, si:dkey-3k24.8, 137195436 [LPAR6], 137195437 [LPAR6], 137184975 [LPAR4])
Leukotriene C4/Leukotriene D4/Leukotriene E4 -> cysltr1/137174573 [CYSLTR1]
4-Aminobutanoate -> gabbr1a group (gabbr1a, gabbr2, gpr156, 137190769 [GABBR])
prl2/prl/137183839 [PRL] -> prlra
Progesterone -> pgrmc1/pgrmc2
Progesterone -> pgrmc1/pgrmc2

Genes
f2 (137177478): coagulation factor II (thrombin) [K01313; EC 3.4.21.5]
plg (137169573): plasminogen [K01315; EC 3.4.21.7]
137170735: coagulation factor II (thrombin) receptor [K03914]
f2r (137195699): coagulation factor II (thrombin) receptor [K03914]
si:dkey-63b1.1 (137169644): bradykinin receptor B2 [K03916]
bdkrb1 (137199875): bradykinin receptor B2 [K03916]
137200203: bradykinin receptor B2 [K03916]
137200352: bradykinin receptor B2 [K03916]
137176866: complement C3-like [K03990]
chrm2a (137175760): muscarinic acetylcholine receptor M2 [K04130]
137182881: muscarinic acetylcholine receptor M2 [K04130]
chrm3b (137172163): muscarinic acetylcholine receptor M3 [K04131]
chrm3a (137197204): muscarinic acetylcholine receptor M3 [K04131]
chrm4a (137177462): muscarinic acetylcholine receptor M4 [K04132]
chrm5b (137168943): muscarinic acetylcholine receptor M5 [K04133]
chrm5a (137199240): muscarinic acetylcholine receptor M5 [K04133]
adra1ab (137171150): adrenergic receptor alpha-1A [K04135]
adra1aa (137194184): adrenergic receptor alpha-1A [K04135]
137189281: alpha-1A adrenergic receptor-like [K04136]
137196196: alpha-1A adrenergic receptor-like [K04136]
adra1d (137179765): adrenergic receptor alpha-1D [K04137]
adra2a (137176104): adrenergic receptor alpha-2A [K04138]
137197145: adrenergic receptor alpha-2A [K04138]
137171162: adrenergic receptor alpha-2B [K04139]
adra2b (137199545): adrenergic receptor alpha-2B [K04139]
137174799: adrenergic receptor alpha-2C [K04140]
adra2c (137179456): adrenergic receptor alpha-2C [K04140]
adra2db (137189309): adrenergic receptor alpha-2C [K04140]
137195148: adrenergic receptor alpha-2C [K04140]
adrb1 (137171634): adrenergic receptor beta-1 [K04141]
adrb2a (137189129): adrenergic receptor beta-2 [K04142]
137195790: adrenergic receptor beta-2 [K04142]
adrb3a (137194541): adrenergic receptor beta-3 [K04143]
137180558: dopamine receptor D1 [K04144]
drd1a (137189146): dopamine receptor D1 [K04144]
drd1b (137195822): dopamine receptor D1 [K04144]
drd2a (137186078): dopamine receptor D2 [K04145]
drd2l (137191039): dopamine receptor D2 [K04145]
drd3 (137173587): dopamine receptor D3 [K04146]
drd4-rs (137176066): dopamine receptor D4 [K04147]
drd4a (137183716): dopamine receptor D4 [K04147]
drd4b (137194850): dopamine receptor D4 [K04147]
hrh1 (137181318): histamine receptor H1 [K04149]
hrh2a (137189433): histamine receptor H2 [K04150]
hrh2b (137195355): histamine receptor H2 [K04150]
137193419: histamine H3 receptor-like [K04151]
137169126: 5-hydroxytryptamine receptor 1 [K04153]
137169704: 5-hydroxytryptamine receptor 1 [K04153]
htr1ab (137171180): 5-hydroxytryptamine receptor 1 [K04153]
htr1aa (137172305): 5-hydroxytryptamine receptor 1 [K04153]
htr1fa (137192114): 5-hydroxytryptamine receptor 1 [K04153]
htr1d (137200008): 5-hydroxytryptamine receptor 1 [K04153]
htr1b (137200069): 5-hydroxytryptamine receptor 1 [K04153]
htr2cl1 (137174536): 5-hydroxytryptamine receptor 2 [K04157]
htr2b (137187689): 5-hydroxytryptamine receptor 2 [K04157]
htr5ab (137173244): 5-hydroxytryptamine receptor 5 [K04161]
htr6 (137184105): 5-hydroxytryptamine receptor 6 [K04162]
htr7c (137192670): 5-hydroxytryptamine receptor 7 [K04163]
137197441: 5-hydroxytryptamine receptor 7 [K04163]
agtr1b (137172931): (RefSeq) type-1 angiotensin II receptor [K04166]
137189087: angiotensin II receptor type 2 [K04167]
nmbr (137169338): neuromedin B receptor [K04168]
137170955: apelin receptor [K04174]
aplnr2 (137183336): apelin receptor [K04174]
aplnra (137193788): apelin receptor [K04174]
cckar (137174061): cholecystokinin A receptor [K04194]
cckbra (137177142): cholecystokinin A receptor [K04194]
cckbrb (137192816): cholecystokinin A receptor [K04194]
137174998: endothelin receptor type A [K04197]
ednraa (137179904): endothelin receptor type A [K04197]
mc2r (137191940): melanocortin 2 receptor [K04200]
mc4r (137173589): melanocortin 4 receptor [K04202]
npy8ar (137171003): neuropeptide Y receptor type 1 [K04204]
npy8br (137193067): neuropeptide Y receptor type 1 [K04204]
npy2rl (137174574): neuropeptide Y receptor Y2, like [K04205]
npy4r (137196948): neuropeptide Y receptor type 4 [K04206]
gpr83 (137180560): G protein-coupled receptor 83 [K04210]
ntsr1 (137184033): neurotensin receptor 1 [K04211]
oprd1b (137191684): delta-type opioid receptor [K04213]
oprd1a (137197993): delta-type opioid receptor [K04213]
137173103: kappa-type opioid receptor [K04214]
oprk1 (137193428): kappa-type opioid receptor [K04214]
oprm1 (137197220): mu-type opioid receptor [K04215]
oprl1 (137185088): nociceptin receptor [K04216]
sstr3a (137168519): somatostatin receptor 3 [K04219]
137180142: somatostatin receptor 3 [K04219]
137170622: tachykinin receptor 1 [K04222]
tacr1a (137191675): tachykinin receptor 1 [K04222]
tacr2 (137184238): tachykinin receptor 2 [K04223]
137175981: arginine vasopressin receptor 1A [K04226]
avpr1aa (137183361): arginine vasopressin receptor 1A [K04226]
avpr2l (137175453): arginine vasopressin receptor 2 [K04228]
137181630: arginine vasopressin receptor 2 [K04228]
avpr2b.1 (137182034): arginine vasopressin receptor 2 [K04228]
137184455: arginine vasopressin receptor 2 [K04228]
oxtrb (137181425): oxytocin receptor [K04229]
oxtra (137181589): oxytocin receptor [K04229]
137170799: coagulation factor II (thrombin) receptor-like 2 [K04235]
f2rl2 (137195707): coagulation factor II (thrombin) receptor-like 2 [K04235]
si:ch211-132p1.2 (137188678): coagulation factor II (thrombin) receptor-like 3 [K04236]
hcrtr2 (137196929): hypocretin (orexin) receptor 2 [K04239]
137171958: urotensin 2 receptor [K04241]
uts2r1 (137171982): urotensin 2 receptor [K04241]
uts2r4 (137180155): urotensin 2 receptor [K04241]
uts2r3 (137191346): urotensin 2 receptor [K04241]
fshr (137171815): follicle stimulating hormone receptor [K04247]
lhcgr (137196870): lutropin-choriogonadotropic hormone receptor [K04248]
137196886: lutropin-choriogonadotropic hormone receptor [K04248]
tshr (137168779): thyrotropin receptor [K04249]
137170995: thyrotropin receptor [K04249]
137168067: prostaglandin E receptor 1 [K04258]
ptger1a (137179318): prostaglandin E receptor 1 [K04258]
ptger3 (137187704): prostaglandin E receptor 3 [K04260]
ptger4b (137170956): prostaglandin E receptor 4 [K04261]
ptger4c (137193966): prostaglandin E receptor 4 [K04261]
ptger4a (137199111): prostaglandin E receptor 4 [K04261]
ptgfr (137188448): prostaglandin F receptor [K04262]
ptgir (137186116): prostacyclin receptor [K04263]
tbxa2r (137187645): thromboxane A2 receptor [K04264]
adora1b (137184410): adenosine receptor A1b [K04265]
adora2ab (137170980): adenosine receptor A2a [K04266]
adora2aa (137191961): adenosine receptor A2a [K04266]
adora2b (137195299): adenosine receptor A2b [K04267]
137199250: adenosine receptor A3 [K04268]
137185999: P2Y purinoceptor 2 [K04269]
137185027: P2Y purinoceptor 1-like [K04270]
137185038: P2Y purinoceptor 1-like [K04270]
137185039: P2Y purinoceptor 1-like [K04270]
137185386: P2Y purinoceptor 1-like [K04270]
si:dkey-6n21.13 (137174920): P2Y purinoceptor 4 [K04271]
p2ry4 (137189618): P2Y purinoceptor 4 [K04271]
si:dkey-3k24.8 (137174318): lysophosphatidic acid receptor 6 [K04273]
lpar6a (137186365): lysophosphatidic acid receptor 6 [K04273]
137195436: lysophosphatidic acid receptor 6 [K04273]
137195437: lysophosphatidic acid receptor 6 [K04273]
137184975: lysophosphatidic acid receptor 4 [K04275]
lpar4 (137189065): lysophosphatidic acid receptor 4 [K04275]
cnr1 (137169380): cannabinoid receptor 1 [K04277]
137200234: cannabinoid receptor 1 [K04277]
cnr2 (137191078): cannabinoid receptor 2 [K04278]
137199656: platelet-activating factor receptor [K04279]
gnrhr4 (137183012): gonadotropin releasing hormone receptor 4 [K04280]
137185588: putative gonadotropin-releasing hormone II receptor [K04280]
137190717: gonadotropin-releasing hormone II receptor-like isoform X1 [K04280]
137198077: gonadotropin-releasing hormone II receptor-like [K04280]
trhr2 (137182491): thyrotropin-releasing hormone receptor [K04282]
137184915: thyrotropin-releasing hormone receptor [K04282]
trhra (137191861): thyrotropin-releasing hormone receptor [K04282]
trhrb (137198441): thyrotropin-releasing hormone receptor [K04282]
ghsra (137200063): growth hormone secretagogue receptor [K04284]
mtnr1aa (137179951): melatonin receptor type 1A [K04285]
mtnr1c (137189196): melatonin receptor type 1A [K04285]
mtnr1al (137189908): melatonin receptor type 1A [K04285]
mtnr1ba (137186841): melatonin receptor type 1B [K04286]
mtnr1bb (137195644): melatonin receptor type 1B [K04286]
s1pr1 (137187225): sphingosine 1-phosphate receptor 1 [K04288]
lpar1 (137171385): lysophosphatidic acid receptor 1 [K04289]
lpar2a (137168618): lysophosphatidic acid receptor 2 [K04291]
lpar2b (137180096): lysophosphatidic acid receptor 2 [K04291]
s1pr2 (137200989): sphingosine 1-phosphate receptor 2 [K04292]
s1pr4 (137187778): sphingosine 1-phosphate receptor 4 [K04293]
lpar3 (137187728): lysophosphatidic acid receptor 3 [K04294]
s1pr5b (137174212): sphingosine 1-phosphate receptor 5 [K04295]
s1pr5a (137201392): sphingosine 1-phosphate receptor 5 [K04295]
rxfp1 (137189828): relaxin family peptide receptor 1 [K04306]
137170908: prolactin releasing hormone receptor [K04314]
prlhr2a (137172137): prolactin releasing hormone receptor [K04314]
si:dkey-202l22.3 (137186102): prolactin releasing hormone receptor [K04314]
prlh2r (137199834): prolactin releasing hormone receptor [K04314]
mchr1a (137180521): melanin-concentrating hormone receptor 1 [K04320]
mchr1b (137201277): melanin-concentrating hormone receptor 1 [K04320]
137174573: cysteinyl leukotriene receptor 1 [K04322]
cysltr1 (137189061): cysteinyl leukotriene receptor 1 [K04322]
137176798: calcitonin receptor-like [K04577]
calcrl2 (137184078): calcitonin receptor-like [K04577]
calcrla (137192394): calcitonin receptor-like [K04577]
137171792: corticotropin releasing hormone receptor 1 [K04578]
crhr2 (137194333): corticotropin releasing hormone receptor 2 [K04579]
137171975: glucagon-like peptide 2 receptor [K04582]
gcgra (137167872): glucagon receptor [K04583]
137172429: glucagon receptor [K04583]
gcgrb (137176902): glucagon receptor [K04583]
ghrhrl (137187892): growth hormone releasing hormone receptor [K04584]
pth3r (137172446): parathyroid hormone receptor 1 [K04585]
pth1r (137194331): parathyroid hormone receptor 1 [K04585]
pth2ra (137192434): parathyroid hormone receptor 2 [K04586]
adcyap1r1b (137187400): pituitary adenylate cyclase-activating polypeptide type I receptor [K04587]
adcyap1r1a (137194374): pituitary adenylate cyclase-activating polypeptide type I receptor [K04587]
137176946: secretin receptor [K04588]
vipr1b (137173380): vasoactive intestinal peptide receptor 1 [K04589]
ghrhrb (137187401): vasoactive intestinal peptide receptor 1 [K04589]
137193737: vasoactive intestinal peptide receptor 1 [K04589]
ghrhra (137194386): vasoactive intestinal peptide receptor 1 [K04589]
137185975: metabotropic glutamate receptor 5 [K04604]
grm5a (137195648): metabotropic glutamate receptor 5 [K04604]
grm2b (137181412): metabotropic glutamate receptor 2 [K04605]
grm2a (137181591): metabotropic glutamate receptor 2 [K04605]
grm3 (137182956): metabotropic glutamate receptor 3 [K04606]
137181157: metabotropic glutamate receptor 4 [K04607]
grm6b (137182020): metabotropic glutamate receptor 6 [K04608]
grm6a (137185127): metabotropic glutamate receptor 6 [K04608]
grm7 (137180859): metabotropic glutamate receptor 7 [K04609]
137184650: metabotropic glutamate receptor 7 [K04609]
grm8a (137175597): metabotropic glutamate receptor 8 [K04610]
137183662: metabotropic glutamate receptor 8 [K04610]
137190769: gamma-aminobutyric acid type B receptor [K04615]
gabbr1a (137190988): gamma-aminobutyric acid type B receptor [K04615]
gabbr2 (137199104): gamma-aminobutyric acid type B receptor [K04615]
gpr156 (137192806): gamma-aminobutyric acid type B receptor-like [K04617]
137192699: nicotinic acetylcholine receptor alpha-1 [K04803]
chrna1 (137197348): nicotinic acetylcholine receptor alpha-1 [K04803]
chrna2b (137169130): nicotinic acetylcholine receptor alpha-2 [K04804]
chrna3 (137185870): nicotinic acetylcholine receptor alpha-3 [K04805]
137184111: nicotinic acetylcholine receptor alpha-4 [K04806]
chrna5 (137185904): nicotinic acetylcholine receptor alpha-5 [K04807]
chrna6 (137179470): nicotinic acetylcholine receptor alpha-6 [K04808]
137189496: nicotinic acetylcholine receptor alpha-6 [K04808]
137176702: neuronal acetylcholine receptor subunit alpha-7-like [K04809]
137179469: neuronal acetylcholine receptor subunit alpha-7-like [K04809]
137189498: neuronal acetylcholine receptor subunit alpha-7-like [K04809]
137190588: neuronal acetylcholine receptor subunit alpha-7-like [K04809]
chrna11 (137198745): cholinergic receptor, nicotinic, alpha 11 [K04809]
chrna9a (137179724): nicotinic acetylcholine receptor alpha-9 [K04810]
137189376: nicotinic acetylcholine receptor alpha-9 [K04810]
chrna10a (137186315): nicotinic acetylcholine receptor alpha-10 [K04811]
137196132: nicotinic acetylcholine receptor alpha-10 [K04811]
chrnb1 (137174541): nicotinic acetylcholine receptor beta-1 [K04812]
chrnb1l (137174744): nicotinic acetylcholine receptor beta-1 [K04812]
chrnb3a (137179471): nicotinic acetylcholine receptor beta-3 [K04814]
137189499: nicotinic acetylcholine receptor beta-3 [K04814]
chrnb4 (137185850): nicotinic acetylcholine receptor beta-4 [K04815]
chrnd (137173099): nicotinic acetylcholine receptor delta [K04816]
chrne (137195450): nicotinic acetylcholine receptor epsilon [K04817]
chrng (137194112): nicotinic acetylcholine receptor gamma [K04818]
mchr2b (137188747): melanin-concentrating hormone receptor 2 [K05054]
lepr (137187504): leptin receptor [K05062]
ghrb (137170495): growth hormone receptor [K05080]
ghra (137198817): growth hormone receptor [K05080]
prlra (137170558): prolactin receptor [K05081]
137177108: gamma-aminobutyric acid receptor subunit alpha [K05175]
gabra5 (137188224): gamma-aminobutyric acid receptor subunit alpha [K05175]
gabra4 (137189015): gamma-aminobutyric acid receptor subunit alpha [K05175]
137189016: gamma-aminobutyric acid receptor subunit alpha [K05175]
gabra6a (137189265): gamma-aminobutyric acid receptor subunit alpha [K05175]
gabra3 (137195338): gamma-aminobutyric acid receptor subunit alpha [K05175]
gabra6b (137195851): gamma-aminobutyric acid receptor subunit alpha [K05175]
gabra1 (137195852): gamma-aminobutyric acid receptor subunit alpha [K05175]
gabra2a (137200003): gamma-aminobutyric acid receptor subunit alpha [K05175]
137177107: gamma-aminobutyric acid receptor subunit beta [K05181]
gabrb3 (137188223): gamma-aminobutyric acid receptor subunit beta [K05181]
gabrb2a (137189263): gamma-aminobutyric acid receptor subunit beta [K05181]
gabrd (137184177): gamma-aminobutyric acid receptor subunit delta [K05184]
137176907: gamma-aminobutyric acid receptor subunit gamma [K05186]
137188222: gamma-aminobutyric acid receptor subunit gamma [K05186]
gabrg2 (137195849): gamma-aminobutyric acid receptor subunit gamma [K05186]
gabrg1 (137199938): gamma-aminobutyric acid receptor subunit gamma [K05186]
gabrp (137189123): gamma-aminobutyric acid receptor subunit pi [K05189]
gabrr2a (137199497): gamma-aminobutyric acid receptor subunit rho-2a [K05190]
gabrb4 (137195340): gamma-aminobutyric acid receptor subunit theta [K05192]
glra1 (137189915): (RefSeq) glycine receptor subunit alphaZ1 [K05193]
glra2 (137192771): glycine receptor alpha-2 [K05194]
glra3 (137179618): glycine receptor alpha-3 [K05195]
137179669: glycine receptor subunit beta-like [K05196]
glrbb (137189822): (RefSeq) glycine receptor, beta b isoform X1 [K05196]
gria1a (137189115): glutamate receptor 1 [K05197]
137195972: glutamate receptor 1 [K05197]
137179653: glutamate receptor 2 [K05198]
gria2b (137189823): glutamate receptor 2 [K05198]
gria4a (137185985): glutamate receptor 4 [K05200]
137196011: glutamate receptor 4 [K05200]
137186349: glutamate receptor, ionotropic kainate 1 [K05201]
137169167: glutamate receptor, ionotropic kainate 2 [K05202]
grik2 (137191983): glutamate receptor, ionotropic kainate 2 [K05202]
grik3 (137191104): glutamate receptor, ionotropic kainate 3 [K05203]
grik4 (137186067): glutamate receptor, ionotropic kainate 4 [K05204]
grik5 (137191179): glutamate receptor, ionotropic kainate 5 [K05205]
137198146: glutamate receptor, ionotropic kainate 5 [K05205]
grid2 (137198372): glutamate receptor delta-2 subunit [K05207]
grin1b (137170881): glutamate receptor ionotropic, NMDA 1 [K05208]
grin1a (137171011): glutamate receptor ionotropic, NMDA 1 [K05208]
grin2aa (137167934): glutamate receptor ionotropic, NMDA 2A [K05209]
137172173: glutamate receptor ionotropic, NMDA 2C [K05211]
grin2ca (137200887): glutamate receptor ionotropic, NMDA 2C [K05211]
grin2db (137191307): glutamate receptor ionotropic, NMDA 2D [K05212]
grin2da (137198284): glutamate receptor ionotropic, NMDA 2D [K05212]
grin3a (137171066): glutamate receptor ionotropic, NMDA 3A [K05213]
grin3bb (137187232): glutamate receptor ionotropic, NMDA 3B [K05214]
grin3ba (137200127): glutamate receptor ionotropic, NMDA 3B [K05214]
p2rx2 (137196581): P2X purinoceptor 2 [K05216]
137180550: P2X purinoceptor 3 [K05217]
p2rx3a (137189481): P2X purinoceptor 3 [K05217]
p2rx4b (137191979): P2X purinoceptor 4 [K05218]
137185818: P2X purinoceptor 5 [K05219]
p2rx7 (137169544): P2X purinoceptor 7 [K05220]
137186535: transient receptor potential cation channel subfamily V member 1 [K05222]
trpv1 (137195282): transient receptor potential cation channel subfamily V member 1 [K05222]
nmbb (137189455): (RefSeq) neuromedin Bb [K05223]
grp (137170905): (RefSeq) gastrin-releasing peptide [K05224]
apln (137189665): (RefSeq) apelin [K05225]
ccka (137191808): (RefSeq) cholecystokinin a [K05226]
cckb (137198286): (RefSeq) cholecystokinin [K05226]
edn3b (137184338): (RefSeq) endothelin-3b [K05227]
137177020: pro-opiomelanocortin [K05228]
137198173: pro-opiomelanocortin-like [K05228]
npy (137197808): (RefSeq) pro-neuropeptide Y [K05232]
pyyb (137171791): (RefSeq) peptide YYb [K05233]
pyya (137201112): (RefSeq) peptide YY-A [K05233]
nts (137183848): (RefSeq) neurotensin\/neuromedin N [K05235]
sst5 (137174164): (RefSeq) somatostatin-1A [K05237]
sst1.1 (137186833): (RefSeq) somatostatin 1, tandem duplicate 1 [K05237]
137185343: somatostatin-1B-like [K05238]
tac1 (137198041): (RefSeq) protachykinin-1 [K05239]
tac3a (137184472): (RefSeq) tachykinin-3a isoform X1 [K05240]
137168438: protachykinin-like [K05241]
avp (137199048): (RefSeq) vasopressin-neurophysin 2-copeptin [K05242]
137199076: isotocin-neurophysin IT 1-like isoform X1 [K05243]
gal (137183789): (RefSeq) galanin peptides isoform X1 [K05244]
hcrt (137200858): (RefSeq) orexin [K05246]
npffl (137182255): (RefSeq) pro-FMRFamide-related neuropeptide FF like [K05247]
137185371: urotensin-2-like [K05248]
nmu (137188133): (RefSeq) neuromedin-U isoform X1 [K05249]
tshba (137181199): (RefSeq) thyroid stimulating hormone subunit beta a [K05251]
gnrh2 (137182286): (RefSeq) progonadoliberin-2 [K05252]
gnrh3 (137197632): (RefSeq) gonadotropin-releasing hormone 3 [K05252]
trh (137185359): (RefSeq) pro-thyrotropin-releasing hormone [K05253]
crhb (137173149): (RefSeq) corticotropin releasing hormone b [K05256]
137194825: corticoliberin-1-like [K05256]
ucn3l (137176160): (RefSeq) urocortin 3, like [K05257]
137176952: glucagon-1-like [K05259]
gcgb (137192121): (RefSeq) glucagon b [K05259]
ghrh (137182062): (RefSeq) somatoliberin [K05260]
adcyap1a (137173405): (RefSeq) adenylate cyclase activating polypeptide 1a isoform X1 [K05262]
adcyap1b (137194397): (RefSeq) adenylate cyclase activating polypeptide 1b isoform X1 [K05262]
vip (137197281): (RefSeq) VIP peptides [K05264]
mlnr (137186784): motilin receptor [K05266]
137201240: motilin receptor [K05266]
137168152: neuropeptide B-like [K05267]
npb (137177408): (RefSeq) neuropeptide B [K05267]
prlh2 (137173557): (RefSeq) prolactin releasing hormone 2 [K05269]
gh1 (137168130): (RefSeq) somatotropin [K05438]
smtla (137185844): (RefSeq) somatolactin alpha [K05438]
prl2 (137176256): (RefSeq) prolactin 2 [K05439]
137183839: prolactin-like [K05439]
prl (137201425): (RefSeq) prolactin [K05439]
tspo (137181466): translocator protein [K05770]
nr3c1 (137189252): glucocorticoid receptor [K05771]
137195833: glucocorticoid receptor [K05771]
137175803: islet amyloid polypeptide [K08039]
thrb (137198033): thyroid hormone receptor beta [K08362]
kiss1ra (137194362): KISS1 receptor [K08374]
kiss1rb (137200442): KISS1 receptor [K08374]
npbwr2b (137185090): neuropeptides B/W receptor 2 [K08377]
p2ry8 (137192963): P2Y purinoceptor 8 [K08386]
rxfp3 (137170985): relaxin family peptide receptor 3 [K08397]
rxfp3.3a1 (137179552): relaxin family peptide receptor 3 [K08397]
rxfp3.3b (137183559): relaxin family peptide receptor 3 [K08397]
rxfp3.2b (137187966): relaxin family peptide receptor 3 [K08397]
rxfp3.3a2 (137189296): relaxin family peptide receptor 3 [K08397]
137194056: relaxin family peptide receptor 3 [K08397]
137198836: relaxin family peptide receptor 3 [K08397]
137197305: gonadotropin subunit beta-2 [K08521]
cga (137199329): (RefSeq) glycoprotein hormones alpha chain isoform X1 [K08522]
agt (137197184): (RefSeq) angiotensinogen [K09821]
137183454: calcitonin-1-like isoform X1 [K12332]
calca (137189412): (RefSeq) calcitonin\/calcitonin-related polypeptide, alpha isoform X1 [K12332]
adma (137182308): (RefSeq) adrenomedullin a [K12333]
admb (137183468): (RefSeq) pro-adrenomedullin [K12333]
pdyn (137185305): (RefSeq) proenkephalin-B [K15840]
edn1 (137198571): (RefSeq) endothelin-1 [K16366]
si:ch211-202p1.5 (137169663): (RefSeq) endothelin-1 [K16367]
edn2 (137197997): (RefSeq) endothelin-2 [K16367]
pgrmc1 (137195918): (RefSeq) membrane-associated progesterone receptor component 1 isoform X1 [K17278]
pgrmc2 (137200372): (RefSeq) membrane-associated progesterone receptor component 2 [K17278]
137193546: proenkephalin-A-like [K18832]
rln1 (137171178): (RefSeq) prorelaxin H1 [K22000]
rln3b (137177315): (RefSeq) relaxin-3b [K22000]
insl5a (137188429): (RefSeq) insulin-like 5a [K22001]
insl3 (137193406): (RefSeq) insulin-like 3 (Leydig cell) [K22001]
ucn1 (137169420): (RefSeq) urotensin 1 [K23142]
pth2 (137199976): (RefSeq) tuberoinfundibular peptide of 39 residues isoform X1 [K23143]
uts2d (137188442): (RefSeq) urotensin 2 domain containing [K24267]
adm2a (137175727): (RefSeq) protein ADM2a [K25343]
adm2b (137182975): (RefSeq) protein ADM2 [K25343]
lypd6 (137193248): Ly-6/uPAR domain-containing protein 6 [K25367]
gpha2 (137174003): (RefSeq) glycoprotein hormone alpha-2 [K25483]
137174471: glycoprotein hormone beta-5-like [K25484]
gphb5 (137200239): (RefSeq) glycoprotein hormone beta-5 [K25484]
nms (137193157): (RefSeq) neuromedin-U [K25690]
spx (137175711): (RefSeq) spexin prohormone 1 [K25694]
137182456: spexin prohormone 2-like [K25694]
vgf (137174803): (RefSeq) neurosecretory protein VGF [K25695]
pnocb (137169058): (RefSeq) prepronociceptin b [K25696]
pnoca (137186837): (RefSeq) prepronociceptin [K25696]

The pathway described above: Neuroactive ligand-receptor interaction - Thunnus thynnus (Atlantic bluefin tuna)
KEGG pathway tty04080
Class: Environmental Information Processing > Signaling molecules and interaction
